Cell cycle organisation > cell cycle control > regulation > regulatory factor (FBL17)
Glycine max, MapMan bin assignment (PLAZA 5.0)

Identifier: 13.1.2.5
Parent bin: Cell cycle organisation > cell cycle control > regulation

Genes assigned to this bin (4):
LOC100792669, LOC100811082, LOC100815170, LOC100819793
